Riboflavin biosynthesis in Flavobacterium enshiense DK69

Class: Cofactor biosynthesis. Proteins placed by automatic annotation (unreviewed entries).

Sub-pathway: 2-hydroxy-3-oxobutyl phosphate from D-ribulose 5-phosphate
Step 1 of 1: 3,4-dihydroxy-2-butanone-4-phosphate synthase (EC 4.1.99.12). Genes: ribB (Q767_03790, V6SE20)
  D-ribulose 5-phosphate = (2S)-2-hydroxy-3-oxobutyl phosphate + formate + H(+) [RHEA:18457]

Sub-pathway: 5-amino-6-(D-ribitylamino)uracil from GTP
Step 2 of 4: diaminohydroxyphosphoribosylaminopyrimidine deaminase (EC 3.5.4.26); 5-amino-6-(5-phosphoribosylamino)uracil reductase (EC 1.1.1.193). Genes: Q767_04960 (V6SAL8)
  2,5-diamino-6-hydroxy-4-(5-phosphoribosylamino)-pyrimidine + H2O + H(+) = 5-amino-6-(5-phospho-D-ribosylamino)uracil + NH4(+) [RHEA:21868]
  5-amino-6-(5-phospho-D-ribitylamino)uracil + NADP(+) = 5-amino-6-(5-phospho-D-ribosylamino)uracil + NADPH + H(+) [RHEA:17845]

Sub-pathway: riboflavin from 2-hydroxy-3-oxobutyl phosphate and 5-amino-6-(D-ribitylamino)uracil
Step 1 of 2: 6,7-dimethyl-8-ribityllumazine synthase (EC 2.5.1.78). Genes: ribH (Q767_01310, V6SCZ0)
  (2S)-2-hydroxy-3-oxobutyl phosphate + 5-amino-6-(D-ribitylamino)uracil = 6,7-dimethyl-8-(1-D-ribityl)lumazine + phosphate + 2 H2O + H(+) [RHEA:26152]
